CMP-3-deoxy-D-manno-octulosonate biosynthesis in Chryseobacterium defluvii

Class: Nucleotide-sugar biosynthesis. Proteins placed by automatic annotation (unreviewed entries).

Sub-pathway: CMP-3-deoxy-D-manno-octulosonate from 3-deoxy-D-manno-octulosonate and CTP
Step 1 of 1: 3-deoxy-manno-octulosonate cytidylyltransferase (EC 2.7.7.38). Genes: kdsB (BCF58_1358, A0A495SRS6), kdsB (HNP38_000838, A0A840K8L9)
  3-deoxy-alpha-D-manno-oct-2-ulosonate + CTP = CMP-3-deoxy-beta-D-manno-octulosonate + diphosphate [RHEA:23448]
